One subsystem of AGORA2 Bosea thiooxidans DSM 9653, a genome-scale metabolic model of Bosea thiooxidans DSM 9653, version 2.01: 12 reactions and 16 genes.

- 2 ATP + L-glutamine + H2O + Bicarbonate => 2 ADP + Carbamoyl phosphate + L-glutamate + 2 H+ + phosphate in the cytosol. Carbamoyl-Phosphate Synthase (Glutamine-Hydrolysing) (EC 6.3.5.5), encoded by B5Y19_RS01835 and B5Y19_RS01915.
- L-aspartate + Carbamoyl phosphate => N-Carbamoyl-L-aspartate + H+ + phosphate in the cytosol. aspartate carbamoyltransferase (EC 2.1.3.2), encoded by B5Y19_RS18935.
- (S)-dihydroorotate + H2O <=> N-Carbamoyl-L-aspartate + H+ in the cytosol. Dihydroorotase (EC 3.5.2.3), encoded by B5Y19_RS17430 or B5Y19_RS18940.
- ATP + L-glutamine + H2O + UTP => ADP + CTP + L-glutamate + 2 H+ + phosphate in the cytosol. CTP Synthase (Glutamine) (EC 6.3.4.2), encoded by B5Y19_RS06885.
- (S)-dihydroorotate + Ubiquinone-8 => Orotate + Ubiquinol-8 in the cytosol. dihydoorotic acid dehydrogenase (quinone8) (EC 1.3.5.2), encoded by B5Y19_RS09785.
- Orotate + 5-Phospho-alpha-D-ribose 1-diphosphate => Orotidine 5-phosphate + Diphosphate in the cytosol. Orotidine-5-phosphate pyrophosphate phosphoribosyltransferase (EC 2.4.2.10), encoded by B5Y19_RS04500.
- H+ + Orotidine 5-phosphate => CO2 + UMP in the cytosol. Orotidine-5-Phosphate Decarboxylase (EC 4.1.1.23), encoded by B5Y19_RS10010.
- (S)-dihydroorotate + Menaquinone 8 => Menaquinol 8 + Orotate in the cytosol. dihydroorotic acid (menaquinone-8) (EC 1.3.5.2), encoded by B5Y19_RS09785.
- ATP + Uridine => ADP + H+ + UMP in the cytosol. Uridine Kinase (ATP:Uridine) (EC 2.7.1.213, 2.7.1.48), encoded by B5Y19_RS08220.
- GTP + Uridine => GDP + H+ + UMP in the cytosol. uridine kinase (GTP:Uridine) (EC 2.7.1.48), encoded by B5Y19_RS08220.
- ITP(3-) + Uridine => H+ + IDP(3-) + UMP in the cytosol. uridine kinase (ITP:Uridine) (EC 2.7.1.48), encoded by B5Y19_RS08220.
- alpha-D-Ribose 5-phosphate + uracil <=> H2O + Pseudouridine 5-phosphate in the cytosol. yUMP synthetase (EC 4.2.1.70), encoded by (B5Y19_RS10125 and B5Y19_RS24005) or unknown genes and (B5Y19_RS08790 or B5Y19_RS17330) and B5Y19_RS15100 and B5Y19_RS11290 and unknown gene).

Genes: B5Y19_RS18935, B5Y19_RS01835, B5Y19_RS01915, B5Y19_RS06885, B5Y19_RS09785, B5Y19_RS17430, B5Y19_RS18940, B5Y19_RS10010, B5Y19_RS04500, B5Y19_RS08220, B5Y19_RS10125, B5Y19_RS24005, B5Y19_RS08790, B5Y19_RS17330, B5Y19_RS15100, B5Y19_RS11290

Subsystem: Pyrimidine synthesis